A KEGG organism pathway
Organism: Peteryoungia desertarenae (Prokaryotes > Bacteria > Alphaproteobacteria > Peteryoungia)
Genes are placed on KEGG's reference pathway by orthology. The organism may not use every step.
Only part of this genome's gene assignments is listed here.

Reactions
Succinate + Quinone => Fumarate + Hydroquinone. Quinone + Succinate <=> Hydroquinone + Fumarate (R02164, EC 1.3.5.1). Catalysed by succinate dehydrogenase flavoprotein subunit: FE840_003355; succinate dehydrogenase iron-sulfur subunit: FE840_003350; succinate dehydrogenase cytochrome b subunit: sdhC (FE840_003365); succinate dehydrogenase membrane anchor subunit: sdhD (FE840_003360), sdhD (FE840_020265).
Ubiquinone + NADH + H+ => Ubiquinol + NAD+. Ubiquinone + NADH + H+ + 4 H+ <=> Ubiquinol + NAD+ + 4 H+ (R11945, EC 7.1.1.2). Catalysed by NADH-quinone oxidoreductase subunit A: FE840_011450; NADH-quinone oxidoreductase subunit B: FE840_011455; NADH-quinone oxidoreductase subunit C: FE840_011460; NADH-quinone oxidoreductase subunit D: FE840_011470; NADH-quinone oxidoreductase subunit E: FE840_011480, FE840_011490; NADH-quinone oxidoreductase subunit F: nuoF (FE840_011485); NADH-quinone oxidoreductase subunit G: FE840_011495; NADH-quinone oxidoreductase subunit H: nuoH (FE840_011500); NADH-quinone oxidoreductase subunit I: nuoI (FE840_011505); NADH-quinone oxidoreductase subunit J: FE840_011510; NADH-quinone oxidoreductase subunit K: nuoK (FE840_011515); NADH-quinone oxidoreductase subunit L: nuoL (FE840_011520); NADH-quinone oxidoreductase subunit M: FE840_011525; NADH-quinone oxidoreductase subunit N: nuoN (FE840_011530).

Other genes on the map
ccoN (FE840_014180): cytochrome-c oxidase, cbb3-type subunit I [K00404; EC 7.1.1.9]
ccoO (FE840_014175): cytochrome c oxidase cbb3-type subunit II [K00405]
ccoP (FE840_014165): cytochrome c oxidase cbb3-type subunit III [K00406]
petA (FE840_016285): ubiquinol-cytochrome c reductase iron-sulfur subunit [K00411; EC 7.1.1.8]
FE840_016280: cytochrome b N-terminal domain-containing protein [K00412]
FE840_017250: cytochrome ubiquinol oxidase subunit I [K00425; EC 7.1.1.7]
cydB (FE840_017245): cytochrome d ubiquinol oxidase subunit II [K00426; EC 7.1.1.7]
FE840_011045: RNA degradosome polyphosphate kinase [K00937; EC 2.7.4.1]
ppa (FE840_003440): inorganic diphosphatase [K01507; EC 3.6.1.1]
FE840_008310: F0F1 ATP synthase subunit A [K02108]
FE840_008315: F0F1 ATP synthase subunit C [K02110]
FE840_003255: F0F1 ATP synthase subunit alpha [K02111; EC 7.1.2.2, 7.2.2.1]
atpD (FE840_003245): F0F1 ATP synthase subunit beta [K02112; EC 7.1.2.2, 7.2.2.1]
FE840_003240: F0F1 ATP synthase subunit epsilon [K02114]
FE840_003250: F0F1 ATP synthase subunit gamma [K02115]
FE840_008935: protoheme IX farnesyltransferase [K02257; EC 2.5.1.141]
FE840_008940: cytochrome c oxidase assembly protein [K02258]
FE840_011290: COX15/CtaA family protein [K02259; EC 1.17.99.9]
ctaD (FE840_008930): cytochrome c oxidase subunit I [K02274; EC 7.1.1.9]
ctaD (FE840_018375): cytochrome c oxidase subunit I [K02274, K15408; EC 7.1.1.9, 7.1.1.9]
coxB (FE840_004880): cytochrome c oxidase subunit II [K02275; EC 7.1.1.9]
coxB (FE840_008925): cytochrome c oxidase subunit II [K02275; EC 7.1.1.9]
FE840_018370: c-type cytochrome [K02275; EC 7.1.1.9]
FE840_019710: c-type cytochrome [K02275; EC 7.1.1.9]
FE840_008945: cytochrome c oxidase subunit 3 [K02276; EC 7.1.1.9]
FE840_018380: cytochrome c oxidase subunit 3 [K02276; EC 7.1.1.9]
cyoA (FE840_004815): ubiquinol oxidase subunit II [K02297; EC 7.1.1.3]
cyoB (FE840_004820): cytochrome o ubiquinol oxidase subunit I [K02298; EC 7.1.1.3]
cyoC (FE840_004825): cytochrome o ubiquinol oxidase subunit III [K02299]
cyoD (FE840_004830): cytochrome o ubiquinol oxidase subunit IV [K02300]
FE840_005005: NAD(P)/FAD-dependent oxidoreductase [K03885; EC 1.6.5.9]
FE840_019395: NAD(P)/FAD-dependent oxidoreductase [K03885; EC 1.6.5.9]
FE840_002480: cytochrome c family protein [K08738]
FE840_005360: cytochrome c family protein [K08738]
FE840_016695: cytochrome c family protein [K08738]
ctaD (FE840_004875): cytochrome c oxidase subunit I [K15408; EC 7.1.1.9]
ctaD (FE840_019700): cytochrome c oxidase subunit I [K15408; EC 7.1.1.9]
ppk2 (FE840_006790): polyphosphate kinase 2 [K22468; EC 2.7.4.34]

Name of this pathway: Oxidative phosphorylation - Peteryoungia desertarenae
KEGG pathway pdes00190
Class: Metabolism > Energy metabolism

Modules complete in this genome
Cytochrome c oxidase, cbb3-type (M00156)
NADH:quinone oxidoreductase, prokaryotes (M00144)
Succinate dehydrogenase, prokaryotes (M00149)
Cytochrome bc1 complex respiratory unit (M00151)
Cytochrome c oxidase, prokaryotes (M00155)
Cytochrome o ubiquinol oxidase (M00417)
F-type ATPase, prokaryotes and chloroplasts (M00157)
